Organism: Phormidium nigroviride PCC 7112. Proteins placed by automatic annotation (unreviewed entries).

Sub-pathway: D-ribose 5-phosphate from beta-D-ribopyranose
Step 2 of 2: ribokinase (EC 2.7.1.15). Genes: rbsK (Osc7112_6146, K9VS54)
  D-ribose + ATP = D-ribose 5-phosphate + ADP + H(+) [RHEA:13697]

Pathway: D-ribose degradation (carbohydrate metabolism) in Phormidium nigroviride PCC 7112.
